A KEGG organism pathway
Organism: Campylobacter armoricus (Prokaryotes > Bacteria > Campylobacterota > Campylobacter)
The steps and any description are KEGG's general ones. This genome's genes are matched to them by orthology.

[Genes]
* xth (CARM_1572): exodeoxyribonuclease III (exonuclease III) [K01142; EC 3.1.11.2]
* ligA (CARM_0737): DNA ligase, NAD-dependent [K01972; EC 6.5.1.2]
* mutY (CARM_0100): A/G-specific adenine glycosylase [K03575; EC 3.2.2.31]
* ung (CARM_0095): uracil-DNA glycosylase, family 1 [K03648; EC 3.2.2.27]
* recJ (CARM_0018): single-stranded-DNA-specific exonuclease [K07462; EC 3.1.-.-]
* nth (CARM_0936): endonuclease III [K10773; EC 3.2.2.-, 4.2.99.18]
* CARM_0559: uracil-DNA glycosylase, family 4 [K21929; EC 3.2.2.27]

Name of this pathway: Base excision repair - Campylobacter armoricus
KEGG pathway carm03410
Class: Genetic Information Processing > Replication and repair
